EMBL GEMs Clostridium felsineum DSM 794: genome-scale metabolic model of Clostridium felsineum DSM 794
Built automatically with CarveMe from the RefSeq genome (Machado et al. 2018, PMID 30192979).

The model has 1478 reactions, 1085 metabolites and 796 genes. Metabolites by compartment: cytosol 764, extracellular space 176, periplasm 145.
The model file names no subsystems; reactions are grouped by the subsystem or pathway that their identifiers have in BiGG, VMH, KEGG or MetaCyc, so a group may be only a fragment of its pathway.

Subsystems (reactions, genes):
- Exchange and demand reactions: 177, 0
- Glycerophospholipid metabolism: 129, 15
- Cell Envelope Biosynthesis: 110, 61
- Cofactor and Prosthetic Group Biosynthesis: 98, 83
- Transport: 88, 100
- Transport, Inner Membrane: 84, 42
- Nucleotide Salvage Pathway: 83, 55
- Alternate Carbon Metabolism: 78, 83
- Transport, Outer Membrane Porin: 56, 2
- Membrane Lipid Metabolism: 46, 26
- Transport, extracellular: 28, 17
- Inorganic Ion Transport and Metabolism: 25, 9
- Arginine and proline metabolism: 24, 22
- Purine and Pyrimidine Biosynthesis: 22, 23
- Methionine Metabolism: 21, 18
- Reactions with no subsystem: 21, 22
- Tyrosine, Tryptophan, and Phenylalanine Metabolism: 20, 28
- Glycolysis / Gluconeogenesis: 18, 28
- Valine, leucine, and isoleucine metabolism: 14, 15
- Carbohydrates and related molecules: 13, 10
- Threonine and Lysine Metabolism: 13, 18
- Histidine metabolism: 13, 16
- Cysteine Metabolism: 12, 18
- Transport, Outer Membrane: 11, 2
- Pyruvate metabolism: 10, 12
- Membrane Metabolism: 10, 4
- Pentose phosphate pathway: 10, 16
- Alanine and Aspartate Metabolism: 8, 13
- Aromatic Compound degradation: 8, 2
- Glycine and Serine Metabolism: 8, 12
- Folate Metabolism: 8, 8
- Amino Acid Metabolism: 7, 7
- 4 hydroxyphenylacetate catabolism: 6, 1
- Aromatic Compounds Degradation, B Ketoadipate pathway: 6, 2
- Galactose metabolism: 6, 6
- Amino acids and related molecules: 6, 3
- Citric Acid Cycle: 6, 6
- Lysine metabolism: 6, 4
- Mannan Metabolism: 6, 2
- Lipids: 5, 3
- Nitrogen metabolism: 5, 1
- Methylglyoxal Metabolism: 5, 6
- Starch and sucrose metabolism: 5, 4
- Oxidative Phosphorylation: 5, 5
- Fatty acid activation: 5, 2
- Energy Metabolism: 5, 7
- Glucan Metabolism: 5, 2
- Nucleotides and nucleic acids: 4, 1
- Nucleotide Metabolism: 4, 4
- Pyrimidine metabolism: 4, 4
- Fructose and mannose metabolism: 4, 3
- Lipopolysaccharide Biosynthesis / Recycling: 4, 0
- Xylan Metabolism: 4, 3
- Fatty Acid Degradation: 3, 3
- Lysine biosynthesis: 3, 2
- Glycerolipid metabolism: 3, 4
- Butanoate metabolism: 3, 4
- Folate biosynthesis: 3, 2
- Glyoxylate Metabolism: 3, 2
- Central Metabolism: 3, 6
- Fatty acid synthesis: 3, 2
- Murein Biosynthesis: 3, 3
- Anaplerotic Reactions: 3, 4
- PHAs Metabolism: 2, 0
- Tyrosine metabolism: 2, 1
- Propanoate metabolism: 2, 0
- Murein Recycling: 2, 4
- Purine metabolism: 2, 0
- Cellulose Metabolism: 2, 2
- Riboflavin metabolism: 2, 2
- Glutamate metabolism: 2, 3
- Glyoxylate and dicarboxylate metabolism: 2, 3
- Vitamins and Cofactor Biosynthesis: 2, 2
- NAD Metabolism: 2, 2
- Biomass and maintenance functions: 2, 3
- Glycine, serine, alanine, and threonine metabolism: 2, 1
- Benzoate degradation: 1, 1
- Carbohydrate Metabolism: 1, 1
- Vitamins & Cofactor Biosynthesis: 1, 1
- Alternate Carbon, Butanediol Metabolism: 1, 0
- Pyruvate Met: 1, 1
- IMP Biosynthesis: 1, 1
- Stickland Reaction: 1, 1
- Redox Metabolism: 1, 1
- Phenylalanine, tyrosine and tryptophan biosynthesis: 1, 2
- Urea cycle/amino group metabolism: 1, 1
- Glycine, serine and threonine metabolism: 1, 1
- Alternate Carbon and Nitrogen source, Amines and Polyamines Metabolism: 1, 1
- Coenzymes and prosthetic groups: 1, 1
- Other Amino Acid Metabolism: 1, 1
- Fatty Acid Metabolism: 1, 0
- Wood Ljungadhl Pathway: 1, 1
- Phosphate and sulfur: 1, 0
- Membrane bioenergetics: 1, 1
- Glutathione metabolism: 1, 2
- Nitrite metabolism: 1, 1
- Citrate cycle (TCA cycle): 1, 1
- Fatty acid elongation: 1, 2
- Laminarine Metabolism: 1, 1
- Photosynthesis: 1, 1
- Inositol phosphate metabolism: 1, 1
- 1 2 Propanediol Catabolism: 1, 0
- Nicotinate and nicotinamide metabolism: 1, 1
- Other: 1, 0
- Nitrate Reduction Pathway: 1, 3
- TCA cycle: 1, 1
- Respiration: 1, 1
- Starch metabolism: 1, 1
- Raffinose Metabolism: 1, 2
- Alternate Carbon source: 1, 1
- Secondary transporters: 1, 1
- Glycogen and sucrose metabolism: 1, 1
- Alanine, aspartate and glutamate metabolism: 1, 1
- Lipopolysaccharide biosynthesis: 1, 1
- Cofactor and Prosthetic Group Metabolism: 1, 3
- Tryptophan metabolism: 1, 4
- Sulfur metabolism: 1, 0
- Aminosugar metabolism: 1, 1
- Aromatic Compounds Degradation, Toluene Pathway: 1, 0

Biomass reaction Biomass reaction: 0.000215957 10-Formyltetrahydrofolate + 0.497466 L-Alanine + 0.000215957 S-Adenosyl-L-methionine + 0.286451 L-Arginine + 0.233442 L-Asparagine + 0.233442 L-Aspartate + 52.4155 ATP + 0.00504062 Calcium + 0.00504062 Chloride + 0.000557809 Coenzyme A + 9.68419e-05 Co2+ + 0.129292 CTP + 0.000686609 Cu2+ + 0.0886878 L-Cysteine + 0.0253397 DATP + 0.0261638 DCTP + 0.0261638 DGTP + 0.0253397 DTTP + 0.000215957 Flavin adenine dinucleotide oxidized + 0.00650293 Fe2+ + 0.00756142 Fe3+ + 0.254849 L-Glutamine + 0.254849 L-Glutamate + 0.59329 Glycine + 0.208303 GTP + 47.0666 H2O + 0.0917461 L-Histidine + 0.281354 L-Isoleucine + 0.189029 Potassium + 0.436303 L-Leucine + 0.332324 L-Lysine + 0.148832 L-Methionine + 0.00840103 Magnesium + 0.000215957 5,10-Methylenetetrahydrofolate + 0.000669178 Mn2+ + 9.68419e-05 Menaquinol 8 + 0.00177318 Nicotinamide adenine dinucleotide + 0.000432883 Nicotinamide adenine dinucleotide phosphate + 0.179414 L-Phenylalanine + 0.214074 L-Proline + 0.000215957 Pyridoxal 5'-phosphate + 0.000215957 Riboflavin + 0.208977 L-Serine + 0.004201 Sulfate + 0.000215957 5,6,7,8-Tetrahydrofolate + 0.000215957 Thiamine diphosphate + 0.245675 L-Threonine + 0.0550478 L-Tryptophan + 0.133541 L-Tyrosine + 0.0968419 Undecaprenyl-diphospho-N-acetylmuramoyl-(N-acetylglucosamine)-L-ala-D-glu-meso-2,6-diaminopimeloyl-D-ala-D-ala + 0.139553 UTP + 0.409798 L-Valine + 0.000330231 Zinc => 52.2462 ADP + 52.2462 H+ + 52.242 Phosphate + 0.749462 Diphosphate